Nucleotide excision repair - Petaurus breviceps papuanus (sugar glider)
KEGG pathway pbrv03420
Organism: Petaurus breviceps papuanus (sugar glider) (Eukaryotes > Animals > Mammals > other Metatheria)
The steps and any description are KEGG's general ones. This genome's genes are matched to them by orthology.
Class: Genetic Information Processing > Replication and repair

[Genes]
CDK7 (138167450): (RefSeq) cyclin-dependent kinase 7 isoform X1 [K02202; EC 2.7.11.22, 2.7.11.23]
POLE (138164299): DNA polymerase epsilon subunit 1 [K02324; EC 2.7.7.7]
POLE2 (138164286): DNA polymerase epsilon subunit 2 [K02325; EC 2.7.7.7]
POLE3 (138147213): DNA polymerase epsilon subunit 3 [K02326; EC 2.7.7.7]
POLD2 (138149042): DNA polymerase delta subunit 2 [K02328]
POLR2A (138173969): DNA-directed RNA polymerase II subunit RPB1 [K03006; EC 2.7.7.6]
POLR2J (138162352): DNA-directed RNA polymerase II subunit RPB11 [K03008]
POLR2K (138156098): DNA-directed RNA polymerases I, II, and III subunit RPABC4 [K03009]
POLR2B (138175036): DNA-directed RNA polymerase II subunit RPB2 [K03010; EC 2.7.7.6]
POLR2C (138176877): DNA-directed RNA polymerase II subunit RPB3 [K03011]
POLR2D (138142292): DNA-directed RNA polymerase II subunit RPB4 [K03012]
POLR2E (138172312): DNA-directed RNA polymerases I, II, and III subunit RPABC1 [K03013]
POLR2F (138156672): DNA-directed RNA polymerases I, II, and III subunit RPABC2 [K03014]
POLR2G (138144757): DNA-directed RNA polymerase II subunit RPB7 [K03015]
POLR2H (138162301): DNA-directed RNA polymerases I, II, and III subunit RPABC3 [K03016]
POLR2I (138154327): DNA-directed RNA polymerase II subunit RPB9 [K03017]
GTF2H1 (138149887): transcription initiation factor TFIIH subunit 1 [K03141]
GTF2H2 (138158779): transcription initiation factor TFIIH subunit 2 [K03142]
GTF2H3 (138156287): transcription initiation factor TFIIH subunit 3 [K03143]
GTF2H4 (138149957): transcription initiation factor TFIIH subunit 4 [K03144]
POLD3 (138148264): DNA polymerase delta subunit 3 [K03504]
POLD4 (138144914): DNA polymerase delta subunit 4 [K03505]
POLE4 (138152145): DNA polymerase epsilon subunit 4 [K03506; EC 2.7.7.7]
RBX1 (138173025): E3 ubiquitin-protein ligase RBX1 [K03868; EC 2.3.2.32]
PCNA (138146807): proliferating cell nuclear antigen [K04802]
CCNH (138158821): cyclin H [K06634]
RPA1 (138162465): replication factor A1 [K07466]
DDB2 (138163891): DNA damage-binding protein 2 [K10140]
ERCC8 (138167461): DNA excision repair protein ERCC-8 [K10570]
CUL4A (138165759): cullin 4 [K10609]
CUL4B (138172404): cullin 4 [K10609]
DDB1 (138177369): DNA damage-binding protein 1 [K10610]
RPA2 (138154256): replication factor A2 [K10739]
RPA3 (138166021): replication factor A3 [K10740]
LIG1 (138173318): DNA ligase 1 [K10747; EC 6.5.1.1, 6.5.1.6, 6.5.1.7]
RFC1 (138146457): replication factor C subunit 1 [K10754]
RFC2 (138162388): replication factor C subunit 2/4 [K10755]
RFC4 (138174439): replication factor C subunit 2/4 [K10755]
RFC3 (138155235): replication factor C subunit 3/5 [K10756]
RFC5 (138156270): replication factor C subunit 3/5 [K10756]
XPC (138158012): xeroderma pigmentosum group C-complementing protein [K10838]
RAD23A (138157417): UV excision repair protein RAD23 [K10839]
RAD23B (138163174): UV excision repair protein RAD23 [K10839]
ERCC6 (138145570): DNA excision repair protein ERCC-6 [K10841]
MNAT1 (138164340): CDK-activating kinase assembly factor MAT1 [K10842]
ERCC3 (138145235): DNA excision repair protein ERCC-3 [K10843; EC 5.6.2.4]
ERCC2 (138161937): DNA excision repair protein ERCC-2 [K10844; EC 5.6.2.3]
GTF2H5 (138147772): TFIIH basal transcription factor complex TTD-A subunit [K10845]
ERCC5 (138143041): DNA excision repair protein ERCC-5 [K10846]
XPA (138166871): DNA-repair protein complementing XP-A cells [K10847]
ERCC4 (138160824): DNA excision repair protein ERCC-4 [K10848; EC 3.1.-.-]
ERCC1 (138161941): DNA excision repair protein ERCC-1 [K10849]
POLR2M (138169041): DNA-directed RNA polymerase II subunit GRINL1A [K21987]
UVSSA (138148635): UV-stimulated scaffold protein A [K23720]
